Phosphonate and phosphinate metabolism - Variovorax xiamenensis
KEGG pathway vaw00440
Organism: Variovorax xiamenensis (Prokaryotes > Bacteria > Betaproteobacteria > Variovorax)
Genes are placed on KEGG's reference pathway by orthology. The organism may not use every step.
Only part of this genome's gene assignments is listed here.
Class: Metabolism > Metabolism of other amino acids

Reactions:
- Phosphonoacetaldehyde => Acetaldehyde. Phosphonoacetaldehyde + H2O <=> Acetaldehyde + Orthophosphate (R00747, EC 3.11.1.1). Catalysed by phosphonoacetaldehyde hydrolase: phnX (SFB74_06105).
- Phosphonoacetate => Acetate. Phosphonoacetate + H2O <=> Acetate + Orthophosphate (R00318, EC 3.11.1.2). Catalysed by phosphonoacetate hydrolase: phnA (SFB74_10195).
- Methylphosphonate => alpha-D-Ribose 1-methylphosphonate 5-triphosphate. ATP + Methylphosphonate <=> alpha-D-Ribose 1-methylphosphonate 5-triphosphate + Adenine (R10185, EC 2.7.8.37). Catalysed by alpha-D-ribose 1-methylphosphonate 5-triphosphate synthase subunit PhnL: phnL (SFB74_03455); alpha-D-ribose 1-methylphosphonate 5-triphosphate synthase subunit PhnH: phnH (SFB74_03435); alpha-D-ribose 1-methylphosphonate 5-triphosphate synthase subunit PhnG: phnG (SFB74_03430).
